Organism: Thioflavicoccus mobilis 8321. Proteins placed by automatic annotation (unreviewed entries).

Sub-pathway: isocitrate from oxaloacetate
Step 1 of 2: citrate synthase (unknown stereospecificity) (EC 2.3.3.16); citrate (Si)-synthase (EC 2.3.3.1). Genes: Thimo_0081 (L0GSI9)
  oxaloacetate + acetyl-CoA + H2O = citrate + CoA + H(+) [RHEA:16845]
Step 1 of 2: citrate synthase (unknown stereospecificity) (EC 2.3.3.16); citrate (Si)-synthase (EC 2.3.3.1); 2-methylcitrate synthase (EC 2.3.3.5). Genes: Thimo_2678 (L0GZJ7)
  oxaloacetate + acetyl-CoA + H2O = citrate + CoA + H(+) [RHEA:16845]
  propanoyl-CoA + oxaloacetate + H2O = (2S,3S)-2-methylcitrate + CoA + H(+) [RHEA:23780]
Step 2 of 2: aconitate hydratase (EC 4.2.1.3). Genes: Thimo_0243 (L0GUS2), Thimo_1469 (L0GY74)
  citrate = D-threo-isocitrate [RHEA:10336]

Sub-pathway: succinate from succinyl-CoA (ligase route)
Step 1 of 1: succinate--CoA ligase (ADP-forming) (EC 6.2.1.5); succinate--CoA ligase (GDP-forming) (EC 6.2.1.4). Genes: sucC (Thimo_0241, L0GQU6), sucD (Thimo_0242, L0GUY3)
  succinate + ATP + CoA = succinyl-CoA + ADP + phosphate [RHEA:17661]
  GTP + succinate + CoA = succinyl-CoA + GDP + phosphate [RHEA:22120]

Sub-pathway: fumarate from succinate (eukaryal route)
Step 1 of 1: succinate dehydrogenase (EC 1.3.5.1). Genes: Thimo_0466 (L0GVJ5)
  a quinone + succinate = fumarate + a quinol [RHEA:40523]

Not placed at a step:
Other members. Genes: Thimo_0465 (L0GRD9)

Pathway: tricarboxylic acid cycle (carbohydrate metabolism) in Thioflavicoccus mobilis 8321.
